Organism: Medicago truncatula
Source: MapMan bin assignment (PLAZA 5.0)

Genes assigned to this bin (8):
Medtr1g081750, Medtr4g088650, Medtr7g029525, Medtr7g050445, Medtr7g450780, Medtr7g450790, Medtr7g450820, Medtr7g450860

MapMan bin: RNA processing > mRNA silencing > transacting siRNA pathway > regulatory protein (CLSY3/4)
Identifier: 16.9.1.2
Parent bin: RNA processing > mRNA silencing > transacting siRNA pathway
